# LOC106296984 targets (part 1 of 6)

Organism: Brassica oleracea
Source: PlantRegMap

Genes with the motif in their promoter (10116):
ccmC, ccmFC, LOC106292167, LOC106292170, LOC106292177, LOC106292180, LOC106292181, LOC106292184, LOC106292185, LOC106292195, LOC106292197, LOC106292200, LOC106292201, LOC106292207, LOC106292215, LOC106292219, LOC106292234, LOC106292252, LOC106292255, LOC106292266, LOC106292272, LOC106292277, LOC106292278, LOC106292284, LOC106292285,
LOC106292299, LOC106292302, LOC106292309, LOC106292313, LOC106292339, LOC106292342, LOC106292362, LOC106292376, LOC106292380, LOC106292384, LOC106292392, LOC106292398, LOC106292403, LOC106292406, LOC106292420, LOC106292425, LOC106292427, LOC106292431, LOC106292444, LOC106292447, LOC106292448, LOC106292449, LOC106292462, LOC106292463, LOC106292468,
LOC106292470, LOC106292471, LOC106292479, LOC106292484, LOC106292485, LOC106292490, LOC106292499, LOC106292500, LOC106292503, LOC106292504, LOC106292506, LOC106292510, LOC106292511, LOC106292518, LOC106292520, LOC106292522, LOC106292527, LOC106292536, LOC106292541, LOC106292543, LOC106292545, LOC106292551, LOC106292552, LOC106292565, LOC106292568,
LOC106292573, LOC106292579, LOC106292580, LOC106292582, LOC106292585, LOC106292588, LOC106292594, LOC106292601, LOC106292606, LOC106292609, LOC106292610, LOC106292611, LOC106292620, LOC106292625, LOC106292632, LOC106292649, LOC106292651, LOC106292655, LOC106292657, LOC106292663, LOC106292664, LOC106292672, LOC106292686, LOC106292688, LOC106292691,
LOC106292696, LOC106292697, LOC106292700, LOC106292703, LOC106292709, LOC106292713, LOC106292719, LOC106292722, LOC106292724, LOC106292726, LOC106292727, LOC106292730, LOC106292732, LOC106292735, LOC106292738, LOC106292740, LOC106292741, LOC106292745, LOC106292747, LOC106292750, LOC106292751, LOC106292757, LOC106292766, LOC106292771, LOC106292775,
LOC106292778, LOC106292780, LOC106292781, LOC106292789, LOC106292792, LOC106292793, LOC106292796, LOC106292803, LOC106292806, LOC106292822, LOC106292824, LOC106292825, LOC106292830, LOC106292831, LOC106292833, LOC106292836, LOC106292845, LOC106292849, LOC106292850, LOC106292853, LOC106292874, LOC106292876, LOC106292878, LOC106292884, LOC106292896,
LOC106292897, LOC106292900, LOC106292905, LOC106292909, LOC106292924, LOC106292925, LOC106292935, LOC106292941, LOC106292946, LOC106292947, LOC106292969, LOC106292972, LOC106292973, LOC106292976, LOC106293005, LOC106293006, LOC106293007, LOC106293008, LOC106293013, LOC106293017, LOC106293027, LOC106293032, LOC106293036, LOC106293039, LOC106293041,
LOC106293047, LOC106293050, LOC106293055, LOC106293059, LOC106293060, LOC106293061, LOC106293067, LOC106293070, LOC106293072, LOC106293077, LOC106293091, LOC106293092, LOC106293096, LOC106293099, LOC106293111, LOC106293113, LOC106293117, LOC106293121, LOC106293134, LOC106293135, LOC106293141, LOC106293143, LOC106293145, LOC106293147, LOC106293152,
LOC106293161, LOC106293162, LOC106293173, LOC106293180, LOC106293181, LOC106293191, LOC106293195, LOC106293197, LOC106293198, LOC106293201, LOC106293204, LOC106293208, LOC106293210, LOC106293216, LOC106293227, LOC106293232, LOC106293233, LOC106293239, LOC106293243, LOC106293244, LOC106293251, LOC106293263, LOC106293265, LOC106293266, LOC106293268,
LOC106293269, LOC106293273, LOC106293276, LOC106293278, LOC106293286, LOC106293294, LOC106293295, LOC106293296, LOC106293321, LOC106293323, LOC106293324, LOC106293330, LOC106293341, LOC106293344, LOC106293345, LOC106293347, LOC106293354, LOC106293359, LOC106293364, LOC106293368, LOC106293370, LOC106293378, LOC106293387, LOC106293388, LOC106293389,
LOC106293393, LOC106293399, LOC106293410, LOC106293418, LOC106293422, LOC106293426, LOC106293427, LOC106293432, LOC106293440, LOC106293441, LOC106293444, LOC106293446, LOC106293461, LOC106293471, LOC106293476, LOC106293477, LOC106293480, LOC106293482, LOC106293488, LOC106293491, LOC106293496, LOC106293500, LOC106293503, LOC106293507, LOC106293508,
LOC106293516, LOC106293521, LOC106293526, LOC106293533, LOC106293536, LOC106293542, LOC106293552, LOC106293564, LOC106293573, LOC106293574, LOC106293576, LOC106293586, LOC106293589, LOC106293591, LOC106293592, LOC106293594, LOC106293596, LOC106293604, LOC106293611, LOC106293622, LOC106293625, LOC106293633, LOC106293637, LOC106293648, LOC106293650,
LOC106293653, LOC106293672, LOC106293673, LOC106293675, LOC106293687, LOC106293689, LOC106293692, LOC106293701, LOC106293704, LOC106293707, LOC106293708, LOC106293709, LOC106293715, LOC106293716, LOC106293719, LOC106293730, LOC106293732, LOC106293733, LOC106293734, LOC106293740, LOC106293746, LOC106293750, LOC106293754, LOC106293760, LOC106293775,
LOC106293776, LOC106293780, LOC106293782, LOC106293787, LOC106293789, LOC106293790, LOC106293796, LOC106293798, LOC106293807, LOC106293817, LOC106293820, LOC106293821, LOC106293823, LOC106293830, LOC106293831, LOC106293833, LOC106293837, LOC106293840, LOC106293845, LOC106293846, LOC106293847, LOC106293853, LOC106293857, LOC106293859, LOC106293860,
LOC106293861, LOC106293871, LOC106293872, LOC106293874, LOC106293875, LOC106293878, LOC106293879, LOC106293883, LOC106293888, LOC106293892, LOC106293893, LOC106293909, LOC106293913, LOC106293918, LOC106293921, LOC106293925, LOC106293928, LOC106293930, LOC106293935, LOC106293945, LOC106293947, LOC106293950, LOC106293954, LOC106293967, LOC106293968,
LOC106293973, LOC106293984, LOC106293994, LOC106293995, LOC106294002, LOC106294006, LOC106294007, LOC106294010, LOC106294016, LOC106294027, LOC106294029, LOC106294032, LOC106294040, LOC106294046, LOC106294048, LOC106294055, LOC106294061, LOC106294062, LOC106294066, LOC106294070, LOC106294074, LOC106294076, LOC106294077, LOC106294086, LOC106294091,
LOC106294094, LOC106294098, LOC106294101, LOC106294107, LOC106294112, LOC106294113, LOC106294120, LOC106294121, LOC106294131, LOC106294134, LOC106294138, LOC106294140, LOC106294151, LOC106294160, LOC106294163, LOC106294172, LOC106294179, LOC106294181, LOC106294189, LOC106294195, LOC106294198, LOC106294199, LOC106294208, LOC106294224, LOC106294226,
LOC106294228, LOC106294237, LOC106294238, LOC106294239, LOC106294246, LOC106294252, LOC106294263, LOC106294275, LOC106294276, LOC106294278, LOC106294279, LOC106294281, LOC106294282, LOC106294283, LOC106294284, LOC106294285, LOC106294291, LOC106294298, LOC106294300, LOC106294303, LOC106294304, LOC106294306, LOC106294318, LOC106294322, LOC106294326,
LOC106294327, LOC106294338, LOC106294339, LOC106294344, LOC106294350, LOC106294365, LOC106294366, LOC106294367, LOC106294395, LOC106294402, LOC106294404, LOC106294405, LOC106294409, LOC106294412, LOC106294423, LOC106294434, LOC106294446, LOC106294447, LOC106294452, LOC106294453, LOC106294462, LOC106294463, LOC106294477, LOC106294478, LOC106294486,
LOC106294487, LOC106294494, LOC106294496, LOC106294497, LOC106294503, LOC106294505, LOC106294513, LOC106294519, LOC106294520, LOC106294523, LOC106294525, LOC106294528, LOC106294529, LOC106294534, LOC106294535, LOC106294546, LOC106294547, LOC106294557, LOC106294573, LOC106294575, LOC106294577, LOC106294578, LOC106294579, LOC106294580, LOC106294586,
LOC106294589, LOC106294597, LOC106294602, LOC106294606, LOC106294608, LOC106294616, LOC106294618, LOC106294621, LOC106294623, LOC106294625, LOC106294627, LOC106294629, LOC106294631, LOC106294632, LOC106294633, LOC106294635, LOC106294637, LOC106294641, LOC106294646, LOC106294651, LOC106294659, LOC106294660, LOC106294661, LOC106294670, LOC106294672,
LOC106294677, LOC106294678, LOC106294680, LOC106294687, LOC106294688, LOC106294691, LOC106294694, LOC106294695, LOC106294704, LOC106294707, LOC106294710, LOC106294721, LOC106294722, LOC106294728, LOC106294731, LOC106294738, LOC106294739, LOC106294742, LOC106294744, LOC106294747, LOC106294750, LOC106294765, LOC106294769, LOC106294770, LOC106294776,
LOC106294778, LOC106294781, LOC106294794, LOC106294801, LOC106294803, LOC106294810, LOC106294828, LOC106294830, LOC106294838, LOC106294839, LOC106294844, LOC106294851, LOC106294864, LOC106294865, LOC106294866, LOC106294868, LOC106294869, LOC106294871, LOC106294879, LOC106294885, LOC106294894, LOC106294900, LOC106294901, LOC106294902, LOC106294905,
LOC106294910, LOC106294913, LOC106294917, LOC106294922, LOC106294929, LOC106294930, LOC106294935, LOC106294937, LOC106294938, LOC106294947, LOC106294960, LOC106294965, LOC106294967, LOC106294971, LOC106294974, LOC106294975, LOC106294982, LOC106294991, LOC106294996, LOC106294997, LOC106295000, LOC106295010, LOC106295011, LOC106295022, LOC106295032,
LOC106295035, LOC106295036, LOC106295039, LOC106295041, LOC106295049, LOC106295053, LOC106295055, LOC106295057, LOC106295064, LOC106295073, LOC106295075, LOC106295078, LOC106295083, LOC106295102, LOC106295105, LOC106295106, LOC106295111, LOC106295113, LOC106295114, LOC106295115, LOC106295118, LOC106295126, LOC106295127, LOC106295136, LOC106295143,
LOC106295148, LOC106295152, LOC106295155, LOC106295161, LOC106295164, LOC106295183, LOC106295188, LOC106295190, LOC106295192, LOC106295197, LOC106295198, LOC106295208, LOC106295209, LOC106295211, LOC106295220, LOC106295223, LOC106295227, LOC106295229, LOC106295232, LOC106295234, LOC106295237, LOC106295239, LOC106295241, LOC106295248, LOC106295253,
LOC106295254, LOC106295257, LOC106295264, LOC106295277, LOC106295283, LOC106295288, LOC106295296, LOC106295297, LOC106295308, LOC106295311, LOC106295312, LOC106295322, LOC106295326, LOC106295328, LOC106295338, LOC106295339, LOC106295341, LOC106295345, LOC106295346, LOC106295347, LOC106295352, LOC106295355, LOC106295356, LOC106295358, LOC106295362,
LOC106295363, LOC106295366, LOC106295369, LOC106295371, LOC106295373, LOC106295384, LOC106295388, LOC106295389, LOC106295396, LOC106295400, LOC106295414, LOC106295416, LOC106295417, LOC106295421, LOC106295422, LOC106295423, LOC106295427, LOC106295428, LOC106295434, LOC106295437, LOC106295447, LOC106295448, LOC106295449, LOC106295457, LOC106295462,
LOC106295464, LOC106295469, LOC106295475, LOC106295477, LOC106295481, LOC106295491, LOC106295492, LOC106295504, LOC106295507, LOC106295508, LOC106295509, LOC106295511, LOC106295513, LOC106295524, LOC106295528, LOC106295530, LOC106295544, LOC106295547, LOC106295548, LOC106295554, LOC106295558, LOC106295569, LOC106295571, LOC106295572, LOC106295573,
LOC106295582, LOC106295585, LOC106295586, LOC106295591, LOC106295592, LOC106295595, LOC106295598, LOC106295599, LOC106295608, LOC106295610, LOC106295620, LOC106295621, LOC106295623, LOC106295633, LOC106295650, LOC106295657, LOC106295658, LOC106295662, LOC106295667, LOC106295669, LOC106295672, LOC106295683, LOC106295684, LOC106295685, LOC106295689,
LOC106295690, LOC106295692, LOC106295696, LOC106295697, LOC106295699, LOC106295701, LOC106295714, LOC106295722, LOC106295723, LOC106295728, LOC106295730, LOC106295731, LOC106295740, LOC106295742, LOC106295748, LOC106295751, LOC106295754, LOC106295762, LOC106295766, LOC106295771, LOC106295774, LOC106295775, LOC106295776, LOC106295786, LOC106295792,
LOC106295793, LOC106295796, LOC106295804, LOC106295805, LOC106295806, LOC106295808, LOC106295811, LOC106295813, LOC106295814, LOC106295815, LOC106295816, LOC106295830, LOC106295832, LOC106295849, LOC106295850, LOC106295853, LOC106295863, LOC106295870, LOC106295886, LOC106295891, LOC106295908, LOC106295911, LOC106295920, LOC106295922, LOC106295923,
LOC106295925, LOC106295929, LOC106295943, LOC106295950, LOC106295956, LOC106295958, LOC106295962, LOC106295966, LOC106295968, LOC106295979, LOC106295985, LOC106295991, LOC106295994, LOC106296002, LOC106296004, LOC106296010, LOC106296015, LOC106296018, LOC106296023, LOC106296026, LOC106296029, LOC106296033, LOC106296037, LOC106296043, LOC106296044,
LOC106296047, LOC106296050, LOC106296064, LOC106296065, LOC106296067, LOC106296068, LOC106296070, LOC106296086, LOC106296089, LOC106296092, LOC106296094, LOC106296097, LOC106296103, LOC106296104, LOC106296107, LOC106296109, LOC106296112, LOC106296121, LOC106296122, LOC106296126, LOC106296128, LOC106296130, LOC106296140, LOC106296142, LOC106296147,
LOC106296148, LOC106296160, LOC106296163, LOC106296166, LOC106296168, LOC106296169, LOC106296170, LOC106296171, LOC106296176, LOC106296178, LOC106296180, LOC106296188, LOC106296194, LOC106296198, LOC106296201, LOC106296209, LOC106296212, LOC106296215, LOC106296223, LOC106296225, LOC106296228, LOC106296236, LOC106296239, LOC106296247, LOC106296254,
LOC106296260, LOC106296261, LOC106296263, LOC106296265, LOC106296271, LOC106296275, LOC106296295, LOC106296296, LOC106296298, LOC106296301, LOC106296303, LOC106296310, LOC106296316, LOC106296325, LOC106296330, LOC106296333, LOC106296336, LOC106296340, LOC106296347, LOC106296356, LOC106296361, LOC106296377, LOC106296380, LOC106296383, LOC106296384,
LOC106296387, LOC106296392, LOC106296397, LOC106296398, LOC106296408, LOC106296414, LOC106296419, LOC106296423, LOC106296431, LOC106296435, LOC106296438, LOC106296446, LOC106296457, LOC106296458, LOC106296460, LOC106296466, LOC106296473, LOC106296475, LOC106296483, LOC106296485, LOC106296487, LOC106296491, LOC106296492, LOC106296493, LOC106296494,
LOC106296496, LOC106296497, LOC106296504, LOC106296506, LOC106296509, LOC106296512, LOC106296517, LOC106296518, LOC106296520, LOC106296529, LOC106296530, LOC106296533, LOC106296538, LOC106296543, LOC106296544, LOC106296552, LOC106296556, LOC106296568, LOC106296578, LOC106296579, LOC106296582, LOC106296585, LOC106296589, LOC106296602, LOC106296605,
LOC106296608, LOC106296609, LOC106296613, LOC106296614, LOC106296619, LOC106296621, LOC106296627, LOC106296628, LOC106296631, LOC106296636, LOC106296638, LOC106296647, LOC106296653, LOC106296654, LOC106296659, LOC106296666, LOC106296669, LOC106296674, LOC106296675, LOC106296679, LOC106296689, LOC106296690, LOC106296691, LOC106296699, LOC106296700,
LOC106296708, LOC106296709, LOC106296712, LOC106296716, LOC106296717, LOC106296726, LOC106296735, LOC106296740, LOC106296742, LOC106296746, LOC106296747, LOC106296752, LOC106296753, LOC106296762, LOC106296768, LOC106296778, LOC106296780, LOC106296786, LOC106296792, LOC106296793, LOC106296800, LOC106296812, LOC106296813, LOC106296825, LOC106296826,
LOC106296838, LOC106296840, LOC106296843, LOC106296844, LOC106296849, LOC106296852, LOC106296856, LOC106296858, LOC106296859, LOC106296867, LOC106296868, LOC106296870, LOC106296871, LOC106296874, LOC106296876, LOC106296880, LOC106296882, LOC106296885, LOC106296886, LOC106296890, LOC106296894, LOC106296897, LOC106296899, LOC106296904, LOC106296907,
LOC106296921, LOC106296924, LOC106296926, LOC106296945, LOC106296947, LOC106296952, LOC106296970, LOC106296971, LOC106296972, LOC106296973, LOC106296978, LOC106296982, LOC106296999, LOC106297006, LOC106297024, LOC106297029, LOC106297031, LOC106297033, LOC106297040, LOC106297047, LOC106297057, LOC106297059, LOC106297070, LOC106297078, LOC106297085,
LOC106297088, LOC106297091, LOC106297096, LOC106297103, LOC106297106, LOC106297109, LOC106297110, LOC106297113, LOC106297114, LOC106297117, LOC106297133, LOC106297137, LOC106297151, LOC106297154, LOC106297156, LOC106297162, LOC106297163, LOC106297167, LOC106297168, LOC106297178, LOC106297187, LOC106297195, LOC106297199, LOC106297208, LOC106297212,
LOC106297227, LOC106297235, LOC106297240, LOC106297253, LOC106297257, LOC106297267, LOC106297279, LOC106297281, LOC106297285, LOC106297286, LOC106297288, LOC106297308, LOC106297313, LOC106297325, LOC106297326, LOC106297333, LOC106297347, LOC106297367, LOC106297369, LOC106297391, LOC106297394, LOC106297398, LOC106297414, LOC106297422, LOC106297426,
LOC106297432, LOC106297456, LOC106297461, LOC106297490, LOC106297492, LOC106297499, LOC106297511, LOC106297522, LOC106297524, LOC106297563, LOC106297577, LOC106297584, LOC106297585, LOC106297587, LOC106297589, LOC106297591, LOC106297603, LOC106297609, LOC106297613, LOC106297658, LOC106297660, LOC106297663, LOC106297664, LOC106297667, LOC106297682,
LOC106297702, LOC106297731, LOC106297737, LOC106297739, LOC106297763, LOC106297766, LOC106297767, LOC106297770, LOC106297773, LOC106297774, LOC106297782, LOC106297802, LOC106297809, LOC106297821, LOC106297828, LOC106297844, LOC106297846, LOC106297850, LOC106297853, LOC106297854, LOC106297858, LOC106297881, LOC106297886, LOC106297889, LOC106297891,
LOC106297895, LOC106297898, LOC106297906, LOC106297922, LOC106297923, LOC106297928, LOC106297930, LOC106297934, LOC106297937, LOC106297941, LOC106297965, LOC106297968, LOC106297970, LOC106297971, LOC106297972, LOC106297978, LOC106297980, LOC106297984, LOC106297997, LOC106298004, LOC106298019, LOC106298023, LOC106298025, LOC106298054, LOC106298059,
LOC106298068, LOC106298078, LOC106298081, LOC106298087, LOC106298094, LOC106298099, LOC106298103, LOC106298108, LOC106298117, LOC106298118, LOC106298119, LOC106298126, LOC106298129, LOC106298137, LOC106298141, LOC106298143, LOC106298149, LOC106298159, LOC106298163, LOC106298165, LOC106298170, LOC106298173, LOC106298182, LOC106298183, LOC106298189,
LOC106298198, LOC106298199, LOC106298206, LOC106298216, LOC106298223, LOC106298225, LOC106298227, LOC106298233, LOC106298236, LOC106298238, LOC106298241, LOC106298244, LOC106298249, LOC106298253, LOC106298254, LOC106298256, LOC106298257, LOC106298261, LOC106298269, LOC106298270, LOC106298271, LOC106298275, LOC106298276, LOC106298277, LOC106298279,
LOC106298281, LOC106298285, LOC106298291, LOC106298292, LOC106298296, LOC106298297, LOC106298302, LOC106298303, LOC106298304, LOC106298306, LOC106298307, LOC106298308, LOC106298311, LOC106298313, LOC106298316, LOC106298318, LOC106298322, LOC106298323, LOC106298326, LOC106298337, LOC106298338, LOC106298344, LOC106298345, LOC106298346, LOC106298348,
LOC106298350, LOC106298353, LOC106298356, LOC106298357, LOC106298358, LOC106298375, LOC106298382, LOC106298388, LOC106298390, LOC106298397, LOC106298399, LOC106298402, LOC106298403, LOC106298412, LOC106298414, LOC106298415, LOC106298416, LOC106298417, LOC106298420, LOC106298423, LOC106298426, LOC106298430, LOC106298431, LOC106298433, LOC106298435,
LOC106298439, LOC106298441, LOC106298443, LOC106298444, LOC106298447, LOC106298458, LOC106298464, LOC106298465, LOC106298468, LOC106298469, LOC106298481, LOC106298483, LOC106298484, LOC106298487, LOC106298495, LOC106298497, LOC106298505, LOC106298509, LOC106298511, LOC106298519, LOC106298523, LOC106298526, LOC106298533, LOC106298536, LOC106298538,
LOC106298539, LOC106298540, LOC106298545, LOC106298549, LOC106298560, LOC106298561, LOC106298565, LOC106298572, LOC106298580, LOC106298585, LOC106298592, LOC106298596, LOC106298597, LOC106298609, LOC106298611, LOC106298614, LOC106298618, LOC106298626, LOC106298628, LOC106298630, LOC106298635, LOC106298640, LOC106298642, LOC106298643, LOC106298652,
LOC106298654, LOC106298670, LOC106298672, LOC106298673, LOC106298693, LOC106298700, LOC106298702, LOC106298717, LOC106298730, LOC106298733, LOC106298748, LOC106298759, LOC106298770, LOC106298771, LOC106298772, LOC106298779, LOC106298782, LOC106298783, LOC106298784, LOC106298785, LOC106298788, LOC106298793, LOC106298794, LOC106298796, LOC106298801,
LOC106298802, LOC106298813, LOC106298815, LOC106298829, LOC106298837, LOC106298839, LOC106298845, LOC106298849, LOC106298850, LOC106298872, LOC106298875, LOC106298879, LOC106298883, LOC106298890, LOC106298892, LOC106298896, LOC106298898, LOC106298903, LOC106298907, LOC106298910, LOC106298916, LOC106298928, LOC106298930, LOC106298934, LOC106298935,
LOC106298936, LOC106298938, LOC106298939, LOC106298952, LOC106298964, LOC106298968, LOC106298972, LOC106298983, LOC106298986, LOC106298987, LOC106298989, LOC106298993, LOC106298994, LOC106298999, LOC106299003, LOC106299005, LOC106299008, LOC106299009, LOC106299013, LOC106299015, LOC106299023, LOC106299032, LOC106299035, LOC106299038, LOC106299043,
LOC106299047, LOC106299054, LOC106299059, LOC106299062, LOC106299065, LOC106299067, LOC106299070, LOC106299073, LOC106299077, LOC106299078, LOC106299084, LOC106299086, LOC106299092, LOC106299097, LOC106299099, LOC106299108, LOC106299109, LOC106299118, LOC106299125, LOC106299132, LOC106299143, LOC106299146, LOC106299149, LOC106299150, LOC106299151,
LOC106299152, LOC106299159, LOC106299168, LOC106299170, LOC106299171, LOC106299175, LOC106299178, LOC106299191, LOC106299201, LOC106299211, LOC106299221, LOC106299222, LOC106299226, LOC106299235, LOC106299238, LOC106299251, LOC106299252, LOC106299267, LOC106299280, LOC106299282, LOC106299287, LOC106299293, LOC106299307, LOC106299309, LOC106299314,
LOC106299318, LOC106299319, LOC106299323, LOC106299331, LOC106299337, LOC106299338, LOC106299341, LOC106299343, LOC106299346, LOC106299348, LOC106299366, LOC106299367, LOC106299376, LOC106299388, LOC106299397, LOC106299407, LOC106299411, LOC106299412, LOC106299418, LOC106299425, LOC106299452, LOC106299454, LOC106299456, LOC106299457, LOC106299460,
LOC106299461, LOC106299472, LOC106299474, LOC106299476, LOC106299477, LOC106299482, LOC106299483, LOC106299485, LOC106299486, LOC106299487, LOC106299488, LOC106299489, LOC106299492, LOC106299494, LOC106299496, LOC106299501, LOC106299503, LOC106299504, LOC106299505, LOC106299507, LOC106299512, LOC106299513, LOC106299514, LOC106299515, LOC106299522,
LOC106299525, LOC106299526, LOC106299530, LOC106299533, LOC106299538, LOC106299543, LOC106299544, LOC106299552, LOC106299558, LOC106299560, LOC106299566, LOC106299567, LOC106299568, LOC106299570, LOC106299589, LOC106299590, LOC106299594, LOC106299606, LOC106299609, LOC106299611, LOC106299623, LOC106299624, LOC106299628, LOC106299629, LOC106299631,
LOC106299647, LOC106299648, LOC106299650, LOC106299651, LOC106299659, LOC106299665, LOC106299668, LOC106299670, LOC106299675, LOC106299677, LOC106299685, LOC106299688, LOC106299689, LOC106299692, LOC106299707, LOC106299710, LOC106299713, LOC106299714, LOC106299715, LOC106299716, LOC106299742, LOC106299751, LOC106299756, LOC106299764, LOC106299773,
LOC106299774, LOC106299780, LOC106299788, LOC106299791, LOC106299795, LOC106299796, LOC106299797, LOC106299802, LOC106299803, LOC106299804, LOC106299821, LOC106299822, LOC106299826, LOC106299835, LOC106299836, LOC106299843, LOC106299854, LOC106299855, LOC106299861, LOC106299863, LOC106299865, LOC106299871, LOC106299874, LOC106299880, LOC106299888,
LOC106299890, LOC106299891, LOC106299896, LOC106299907, LOC106299909, LOC106299912, LOC106299919, LOC106299922, LOC106299923, LOC106299924, LOC106299927, LOC106299947, LOC106299952, LOC106299954, LOC106299955, LOC106299958, LOC106299973, LOC106299975, LOC106299976, LOC106299981, LOC106299988, LOC106299993, LOC106299995, LOC106300006, LOC106300008,
LOC106300009, LOC106300011, LOC106300024, LOC106300025, LOC106300026, LOC106300033, LOC106300039, LOC106300045, LOC106300048, LOC106300049, LOC106300050, LOC106300055, LOC106300056, LOC106300058, LOC106300061, LOC106300064, LOC106300068, LOC106300071, LOC106300074, LOC106300078, LOC106300093, LOC106300099, LOC106300103, LOC106300116, LOC106300117,
LOC106300127, LOC106300135, LOC106300151, LOC106300152, LOC106300155, LOC106300157, LOC106300166, LOC106300167, LOC106300170, LOC106300171, LOC106300172, LOC106300178, LOC106300190, LOC106300202, LOC106300204, LOC106300206, LOC106300211, LOC106300215, LOC106300220, LOC106300223, LOC106300232, LOC106300235, LOC106300238, LOC106300240, LOC106300245,
LOC106300257, LOC106300263, LOC106300281, LOC106300289, LOC106300294, LOC106300295, LOC106300296, LOC106300297, LOC106300298, LOC106300300, LOC106300304, LOC106300306, LOC106300307, LOC106300308, LOC106300309, LOC106300312, LOC106300318, LOC106300323, LOC106300327, LOC106300341, LOC106300344, LOC106300351, LOC106300359, LOC106300362, LOC106300363,
LOC106300371, LOC106300372, LOC106300373, LOC106300374, LOC106300375, LOC106300376, LOC106300378, LOC106300384, LOC106300387, LOC106300389, LOC106300390, LOC106300396, LOC106300398, LOC106300399, LOC106300410, LOC106300411, LOC106300419, LOC106300422, LOC106300427, LOC106300439, LOC106300445, LOC106300449, LOC106300450, LOC106300453, LOC106300456
